Organism: Knoellia locipacati. Proteins placed by automatic annotation (unreviewed entries).

Sub-pathway: acetyl-CoA from acetate
Step 1 of 2: acetate kinase (EC 2.7.2.1). Genes: ackA (KLO01_25960, A0A512T2Z1)
  acetate + ATP = acetyl phosphate + ADP [RHEA:11352]
Step 2 of 2: phosphate acetyltransferase (EC 2.3.1.8). Genes: pta (KLO01_25950, A0A512T2U1)
  acetyl-CoA + phosphate = acetyl phosphate + CoA [RHEA:19521]

Pathway: acetyl-CoA biosynthesis (metabolic intermediate biosynthesis) in Knoellia locipacati.
